Pyridoxine 5'-phosphate biosynthesis in Roseivirga pacifica

Class: Cofactor biosynthesis. Proteins placed by automatic annotation (unreviewed entries).

Sub-pathway: pyridoxine 5'-phosphate from D-erythrose 4-phosphate
Step 5 of 5: pyridoxine 5'-phosphate synthase (EC 2.6.99.2). Genes: pdxJ (SAMN05216290_0901, A0A1I0N3C3)
  3-amino-2-oxopropyl phosphate + 1-deoxy-D-xylulose 5-phosphate = pyridoxine 5'-phosphate + phosphate + 2 H2O + H(+) [RHEA:15265]
